Pathway: Protein processing in endoplasmic reticulum - Haliangium ochraceum
KEGG pathway hoh04141
Organism: Haliangium ochraceum (Prokaryotes > Bacteria > Myxococcota > Haliangium)
Genes are placed on KEGG's reference pathway by orthology. The organism may not use every step.
Class: Genetic Information Processing > Folding, sorting and degradation

Genes:
Hoch_5377: Heat shock protein Hsp90-like protein [K04079]
Hoch_6439: heat shock protein Hsp20 [K13993]
